Organism: Citrus clementina
Source: MapMan bin assignment (PLAZA 5.0)

Genes assigned to this bin (1):
- LOC18047407 (lysine-specific demethylase 5A)

MapMan bin: Chromatin organisation > post-translational histone modification > histone lysine methylation > JmjC group histone demethylase activities > histone demethylase (KDM5)
Identifier: 12.3.3.8.2
Parent bin: Chromatin organisation > post-translational histone modification > histone lysine methylation > JmjC group histone demethylase activities
